Organism: Saccharomyces arboricola H-6. Proteins placed by automatic annotation (unreviewed entries).

Sub-pathway: L-glutamate 5-semialdehyde from L-glutamate
Step 2 of 2: glutamate-5-semialdehyde dehydrogenase (EC 1.2.1.41). Genes: SU7_3390 (J8PYY4)
  L-glutamate 5-semialdehyde + phosphate + NADP(+) = L-glutamyl 5-phosphate + NADPH + H(+) [RHEA:19541]

Sub-pathway: L-glutamate 5-semialdehyde from L-ornithine
Step 1 of 1: ornithine aminotransferase (EC 2.6.1.13). Genes: SU7_2398 (J8PKM1)
  a 2-oxocarboxylate + L-ornithine = L-glutamate 5-semialdehyde + an L-alpha-amino acid [RHEA:13877]

Sub-pathway: L-proline from L-glutamate 5-semialdehyde
Step 1 of 1: pyrroline-5-carboxylate reductase (EC 1.5.1.2). Genes: SU7_0852 (J8Q5X2)
  L-proline + NADP(+) = (S)-1-pyrroline-5-carboxylate + NADPH + 2 H(+) [RHEA:14109]

Pathway: L-proline biosynthesis (amino-acid biosynthesis) in Saccharomyces arboricola H-6.
